Organism: Chara braunii
Source: MapMan bin assignment (PLAZA 5.0)

M14-class (2):
CBR_g24397, CBR_g30849

M28-class (4):
CBR_g21981 CBR_g52184 CBR_g54174 CBR_g54226

MapMan bin: Protein homeostasis > proteolysis > metallopeptidase activities > carboxypeptidase activities
Identifier: 19.4.5.7
Parent bin: Protein homeostasis > proteolysis > metallopeptidase activities
Child terms with annotated genes: Protein homeostasis > proteolysis > metallopeptidase activities > carboxypeptidase activities > M14-class carboxypeptidase (SOL) (2); Protein homeostasis > proteolysis > metallopeptidase activities > carboxypeptidase activities > M28-class carboxypeptidase (4)
